LPS lipid A biosynthesis in Desulfatibacillum aliphaticivorans

Class: Bacterial outer membrane biogenesis. Proteins placed by automatic annotation (unreviewed entries).

Member: UDP-3-O-(3-hydroxymyristoyl)glucosamine N-acyltransferase (EC 2.3.1.191). Genes: lpxD (Dalk_1789, B8FFT1)
  a UDP-3-O-[(3R)-3-hydroxyacyl]-alpha-D-glucosamine + a (3R)-hydroxyacyl-[ACP] = a UDP-2-N,3-O-bis[(3R)-3-hydroxyacyl]-alpha-D-glucosamine + holo-[ACP] + H(+) [RHEA:53836]
Member: lipid-A-disaccharide synthase (EC 2.4.1.182). Genes: lpxB (Dalk_1794, B8FFT6)
  a lipid X + a UDP-2-N,3-O-bis[(3R)-3-hydroxyacyl]-alpha-D-glucosamine = a lipid A disaccharide + UDP + H(+) [RHEA:67828]
